Complement C1s subcomponent (Complement C1s-B subcomponent, C1sb, UniProt Q8CFG8)

Organism: Mus musculus
EC: 3.4.21.42

Function
C1s B chain is a serine protease that combines with C1q and C1r to form C1, the first component of the classical pathway of the complement system. C1r activates C1s so that it can, in turn, activate C2 and C4 (By similarity).

Reactions it takes part in
Complement C1r subcomponent + Complement C1s subcomponent + Calcium => C1r,C1s Complex